Valine, leucine and isoleucine degradation - Nocardia gipuzkoensis
KEGG pathway ngp00280
Organism: Nocardia gipuzkoensis (Prokaryotes > Bacteria > Actinomycetota > Nocardia)
The steps and any description are KEGG's general ones. This genome's genes are matched to them by orthology.
Only part of this genome's gene assignments is listed here.
Class: Metabolism > Amino acid metabolism

## Propanoyl-CoA metabolism, propanoyl-CoA => succinyl-CoA (module M00741, complete in this genome)
(1) Propanoyl-CoA => (S)-Methylmalonyl-CoA. ATP + Propanoyl-CoA + HCO3- <=> ADP + Orthophosphate + (S)-Methylmalonyl-CoA (R01859, EC 6.4.1.3). Catalysed by acetyl-CoA/propionyl-CoA/long-chain acyl-CoA carboxylase, biotin carboxylase, biotin carboxyl carrier protein: LTT66_06515; acetyl-CoA/propionyl-CoA carboxylase carboxyl transferase subunit: LTT66_03325; propionyl-CoA/long-chain acyl-CoA carboxylase carboxyl transferase subunit: LTT66_06490.
(2) (S)-Methylmalonyl-CoA <=> (R)-Methylmalonyl-CoA. (R)-Methylmalonyl-CoA <=> (S)-Methylmalonyl-CoA (R02765, EC 5.1.99.1). Catalysed by methylmalonyl-CoA/ethylmalonyl-CoA epimerase: mce (LTT66_05995).
(3) (R)-Methylmalonyl-CoA <=> Succinyl-CoA (R00833, EC 5.4.99.2). Catalysed by methylmalonyl-CoA mutase: scpA (LTT66_35685), LTT66_35690; methylmalonyl-CoA mutase, N-terminal domain: LTT66_34430; methylmalonyl-CoA mutase, C-terminal domain: LTT66_34425.

## Leucine degradation, leucine => acetoacetate + acetyl-CoA (module M00036, partly present)
(1) L-Leucine <=> 4-Methyl-2-oxopentanoate. L-Leucine + 2-Oxoglutarate <=> 4-Methyl-2-oxopentanoate + L-Glutamate (R01090, EC 2.6.1.42). Catalysed by branched-chain amino acid aminotransferase: LTT66_02855, LTT66_14325.
(2) 4-Methyl-2-oxopentanoate + Enzyme N6-(lipoyl)lysine => [Dihydrolipoyllysine-residue (2-methylpropanoyl)transferase] S-(3-methylbutanoyl)dihydrolipoyllysine. 4-Methyl-2-oxopentanoate + Thiamin diphosphate <=> 3-Methyl-1-hydroxybutyl-ThPP + CO2 (R07601, EC 1.2.4.4). Catalysed by 2-oxoisovalerate dehydrogenase E1 component subunit alpha: pdhA (LTT66_06335); 2-oxoisovalerate dehydrogenase E1 component subunit beta: LTT66_06340; 2-oxoisovalerate dehydrogenase E1 component: LTT66_25950. Then: 3-Methyl-1-hydroxybutyl-ThPP + Enzyme N6-(lipoyl)lysine <=> [Dihydrolipoyllysine-residue (2-methylpropanoyl)transferase] S-(3-methylbutanoyl)dihydrolipoyllysine + Thiamin diphosphate (R07602, EC 1.2.4.4). Catalysed by 2-oxoisovalerate dehydrogenase E1 component subunit alpha: pdhA; 2-oxoisovalerate dehydrogenase E1 component subunit beta: LTT66_06340; 2-oxoisovalerate dehydrogenase E1 component: LTT66_25950.
(3) [Dihydrolipoyllysine-residue (2-methylpropanoyl)transferase] S-(3-methylbutanoyl)dihydrolipoyllysine => 3-Methylbutanoyl-CoA + Enzyme N6-(dihydrolipoyl)lysine. 3-Methylbutanoyl-CoA + Enzyme N6-(dihydrolipoyl)lysine <=> CoA + [Dihydrolipoyllysine-residue (2-methylpropanoyl)transferase] S-(3-methylbutanoyl)dihydrolipoyllysine (R04097, EC 2.3.1.168). Catalysed by 2-oxoisovalerate dehydrogenase E2 component (dihydrolipoyl transacylase): LTT66_06345.
(4) Enzyme N6-(dihydrolipoyl)lysine => Enzyme N6-(lipoyl)lysine. Enzyme N6-(dihydrolipoyl)lysine + NAD+ <=> Enzyme N6-(lipoyl)lysine + NADH + H+ (R07618, EC 1.8.1.4). Catalysed by dihydrolipoyl dehydrogenase: lpdA (LTT66_09445).
(5) From the product of step 3: 3-Methylbutanoyl-CoA => 3-Methylcrotonyl-CoA. 3-Methylbutanoyl-CoA + FAD <=> 3-Methylcrotonyl-CoA + FADH2 (R04095, EC 1.3.8.7). Catalysed by acyl-CoA dehydrogenase: LTT66_00035, LTT66_05530, LTT66_09840, LTT66_15250, LTT66_20805, LTT66_23775, LTT66_25650, LTT66_34240, LTT66_34265, LTT66_35605, LTT66_35955, LTT66_36645.
(6) 3-Methylcrotonyl-CoA => 3-Methylglutaconyl-CoA. ATP + 3-Methylcrotonyl-CoA + HCO3- <=> ADP + Orthophosphate + 3-Methylglutaconyl-CoA (R04138, EC 6.4.1.4). Catalysed by 3-methylcrotonyl-CoA carboxylase alpha subunit: LTT66_16915; 3-methylcrotonyl-CoA carboxylase beta subunit: LTT66_16920.
(7) 3-Methylglutaconyl-CoA <=> (S)-3-Hydroxy-3-methylglutaryl-CoA. Reaction R02085.
(8) (S)-3-Hydroxy-3-methylglutaryl-CoA => Acetoacetate. (S)-3-Hydroxy-3-methylglutaryl-CoA <=> Acetyl-CoA + Acetoacetate (R01360, EC 4.1.3.4). Catalysed by hydroxymethylglutaryl-CoA lyase: LTT66_19595.

## Further reactions
- 3-Methyl-2-oxobutanoic acid + Thiamin diphosphate => 2-Methyl-1-hydroxypropyl-ThPP. 3-Methyl-2-oxobutanoic acid + Thiamin diphosphate <=> 2-Methyl-1-hydroxypropyl-ThPP + CO2 (R07599, EC 1.2.4.4). Catalysed by 2-oxoisovalerate dehydrogenase E1 component subunit alpha: pdhA; 2-oxoisovalerate dehydrogenase E1 component subunit beta: LTT66_06340; 2-oxoisovalerate dehydrogenase E1 component: LTT66_25950.
- 2-Methyl-1-hydroxypropyl-ThPP + Enzyme N6-(lipoyl)lysine <=> [Dihydrolipoyllysine-residue (2-methylpropanoyl)transferase] S-(2-methylpropanoyl)dihydrolipoyllysine + Thiamin diphosphate (R07600, EC 1.2.4.4). Catalysed by 2-oxoisovalerate dehydrogenase E1 component subunit alpha: pdhA; 2-oxoisovalerate dehydrogenase E1 component subunit beta: LTT66_06340; 2-oxoisovalerate dehydrogenase E1 component: LTT66_25950.
- (S)-3-Methyl-2-oxopentanoic acid + Thiamin diphosphate => 2-Methyl-1-hydroxybutyl-ThPP. (S)-3-Methyl-2-oxopentanoic acid + Thiamin diphosphate <=> 2-Methyl-1-hydroxybutyl-ThPP + CO2 (R07603, EC 1.2.4.4). Catalysed by 2-oxoisovalerate dehydrogenase E1 component subunit alpha: pdhA; 2-oxoisovalerate dehydrogenase E1 component subunit beta: LTT66_06340; 2-oxoisovalerate dehydrogenase E1 component: LTT66_25950.
- Enzyme N6-(lipoyl)lysine + 2-Methyl-1-hydroxybutyl-ThPP => [Dihydrolipoyllysine-residue (2-methylpropanoyl)transferase] S-(2-methylbutanoyl)dihydrolipoyllysine + Thiamin diphosphate. 2-Methyl-1-hydroxybutyl-ThPP + Enzyme N6-(lipoyl)lysine <=> [Dihydrolipoyllysine-residue (2-methylpropanoyl)transferase] S-(2-methylbutanoyl)dihydrolipoyllysine + Thiamin diphosphate (R07604, EC 1.2.4.4). Catalysed by 2-oxoisovalerate dehydrogenase E1 component subunit alpha: pdhA; 2-oxoisovalerate dehydrogenase E1 component subunit beta: LTT66_06340; 2-oxoisovalerate dehydrogenase E1 component: LTT66_25950.
- [Dihydrolipoyllysine-residue (2-methylpropanoyl)transferase] S-(2-methylbutanoyl)dihydrolipoyllysine => (S)-2-Methylbutanoyl-CoA + Enzyme N6-(dihydrolipoyl)lysine. (S)-2-Methylbutanoyl-CoA + Enzyme N6-(dihydrolipoyl)lysine <=> CoA + [Dihydrolipoyllysine-residue (2-methylpropanoyl)transferase] S-(2-methylbutanoyl)dihydrolipoyllysine (R03174, EC 2.3.1.168). Catalysed by 2-oxoisovalerate dehydrogenase E2 component (dihydrolipoyl transacylase): LTT66_06345.
- (S)-2-Methylbutanoyl-CoA => 2-Methylbut-2-enoyl-CoA. (S)-2-Methylbutanoyl-CoA + Acceptor <=> 2-Methylbut-2-enoyl-CoA + Reduced acceptor (R03172, EC 1.3.8.5, 1.3.8.7). Catalysed by acyl-CoA dehydrogenase: LTT66_00035, LTT66_05530, LTT66_09840, LTT66_15250, LTT66_20805, LTT66_23775, LTT66_25650, LTT66_34240, LTT66_34265, LTT66_35605, LTT66_35955, LTT66_36645; short-chain 2-methylacyl-CoA dehydrogenase: LTT66_16910.
- 2-Methylbut-2-enoyl-CoA => (2S,3S)-3-Hydroxy-2-methylbutanoyl-CoA. (2S,3S)-3-Hydroxy-2-methylbutanoyl-CoA <=> 2-Methylbut-2-enoyl-CoA + H2O (R04204, EC 4.2.1.17). Catalysed by enoyl-CoA hydratase: LTT66_06245, LTT66_22290, LTT66_24795, LTT66_29360; 3-hydroxyacyl-CoA dehydrogenase / enoyl-CoA hydratase / 3-hydroxybutyryl-CoA epimerase: LTT66_14130.
- (2S,3S)-3-Hydroxy-2-methylbutanoyl-CoA <=> 2-Methylacetoacetyl-CoA. (2S,3S)-3-Hydroxy-2-methylbutanoyl-CoA + NAD+ <=> 2-Methylacetoacetyl-CoA + NADH + H+ (R04203, EC 1.1.1.35). Catalysed by 3-hydroxyacyl-CoA dehydrogenase / enoyl-CoA hydratase / 3-hydroxybutyryl-CoA epimerase: LTT66_14130.
- 2-Methylacetoacetyl-CoA => Propanoyl-CoA + Acetyl-CoA. Propanoyl-CoA + Acetyl-CoA <=> CoA + 2-Methylacetoacetyl-CoA (R00927, EC 2.3.1.16). Catalysed by acetyl-CoA acyltransferase: LTT66_15540, LTT66_15680, LTT66_02085, LTT66_06890, LTT66_11060, LTT66_19865, LTT66_21910, LTT66_34245.
- Acetyl-CoA <=> Acetoacetyl-CoA. 2 Acetyl-CoA <=> CoA + Acetoacetyl-CoA (R00238, EC 2.3.1.16, 2.3.1.9). Catalysed by acetyl-CoA C-acetyltransferase: LTT66_05990, LTT66_10535, LTT66_10590, LTT66_14125, LTT66_15540, LTT66_15680, LTT66_15700, LTT66_18495, LTT66_27850, LTT66_34350, LTT66_35190; acetyl-CoA acyltransferase: LTT66_15540, LTT66_15680, LTT66_02085, LTT66_06890, LTT66_11060, LTT66_19865, LTT66_21910, LTT66_34245.
- [Dihydrolipoyllysine-residue (2-methylpropanoyl)transferase] S-(2-methylpropanoyl)dihydrolipoyllysine => 2-Methylpropanoyl-CoA + Enzyme N6-(dihydrolipoyl)lysine. 2-Methylpropanoyl-CoA + Enzyme N6-(dihydrolipoyl)lysine <=> CoA + [Dihydrolipoyllysine-residue (2-methylpropanoyl)transferase] S-(2-methylpropanoyl)dihydrolipoyllysine (R02662, EC 2.3.1.168). Catalysed by 2-oxoisovalerate dehydrogenase E2 component (dihydrolipoyl transacylase): LTT66_06345.
- 2-Methylpropanoyl-CoA => 2-Methylprop-2-enoyl-CoA. 2-Methylpropanoyl-CoA + Acceptor <=> 2-Methylprop-2-enoyl-CoA + Reduced acceptor (R02661, EC 1.3.8.5, 1.3.8.7). Catalysed by acyl-CoA dehydrogenase: LTT66_00035, LTT66_05530, LTT66_09840, LTT66_15250, LTT66_20805, LTT66_23775, LTT66_25650, LTT66_34240, LTT66_34265, LTT66_35605, LTT66_35955, LTT66_36645; short-chain 2-methylacyl-CoA dehydrogenase: LTT66_16910.
- 2-Methylprop-2-enoyl-CoA => (S)-3-Hydroxyisobutyryl-CoA. 2-Methylprop-2-enoyl-CoA + H2O <=> (S)-3-Hydroxyisobutyryl-CoA (R04224, EC 4.2.1.17). Catalysed by enoyl-CoA hydratase: LTT66_06245, LTT66_22290, LTT66_24795, LTT66_29360; 3-hydroxyacyl-CoA dehydrogenase / enoyl-CoA hydratase / 3-hydroxybutyryl-CoA epimerase: LTT66_14130.
- (S)-3-Hydroxyisobutyrate <=> (S)-Methylmalonate semialdehyde. (S)-3-Hydroxyisobutyrate + NAD+ <=> (S)-Methylmalonate semialdehyde + NADH + H+ (R05066, EC 1.1.1.31). Catalysed by 3-hydroxyisobutyrate dehydrogenase: mmsB (LTT66_06250).
- (S)-Methylmalonate semialdehyde => Methylmalonate. (S)-Methylmalonate semialdehyde + NAD+ + H2O <=> Methylmalonate + NADH + H+ (R03869, EC 1.2.1.3). Catalysed by aldehyde dehydrogenase (NAD+): LTT66_10680, LTT66_27600, LTT66_27835, LTT66_35110.
- 3-Methylcrotonyl-CoA <=> 3-Hydroxyisovaleryl-CoA. 3-Hydroxyisovaleryl-CoA <=> 3-Methylcrotonyl-CoA + H2O (R04137, EC 4.2.1.17). Catalysed by enoyl-CoA hydratase: LTT66_06245, LTT66_22290, LTT66_24795, LTT66_29360; 3-hydroxyacyl-CoA dehydrogenase / enoyl-CoA hydratase / 3-hydroxybutyryl-CoA epimerase: LTT66_14130.
- Acetoacetate => Acetoacetyl-CoA. ATP + Acetoacetate + CoA <=> AMP + Diphosphate + Acetoacetyl-CoA (R01357, EC 6.2.1.16). Catalysed by acetoacetyl-CoA synthetase: LTT66_16895.
- L-Valine <=> 3-Methyl-2-oxobutanoic acid. L-Valine + 2-Oxoglutarate <=> 3-Methyl-2-oxobutanoic acid + L-Glutamate (R01214, EC 2.6.1.42). Catalysed by branched-chain amino acid aminotransferase: LTT66_02855, LTT66_14325.
- 2-Methyl-3-oxopropanoate => Propanoyl-CoA. 2-Methyl-3-oxopropanoate + CoA + NAD+ <=> Propanoyl-CoA + CO2 + NADH + H+ (R00922, EC 1.2.1.27). Catalysed by malonate-semialdehyde dehydrogenase (acetylating) / methylmalonate-semialdehyde dehydrogenase: LTT66_06265, LTT66_23755.
- L-Isoleucine <=> (S)-3-Methyl-2-oxopentanoic acid. L-Isoleucine + 2-Oxoglutarate <=> (S)-3-Methyl-2-oxopentanoic acid + L-Glutamate (R02199, EC 2.6.1.42). Catalysed by branched-chain amino acid aminotransferase: LTT66_02855, LTT66_14325.

## Modules complete in this genome
- Propanoyl-CoA metabolism, propanoyl-CoA => succinyl-CoA (M00741)
